GMP biosynthesis via salvage pathway in Sedimentitalea arenosa

Class: Purine metabolism. Proteins placed by automatic annotation (unreviewed entries).

Sub-pathway: GMP from guanine
Step 1 of 1: hypoxanthine phosphoribosyltransferase (EC 2.4.2.8); xanthine phosphoribosyltransferase (EC 2.4.2.22). Genes: gpt (JF290_02065, A0A8J7IZH6)
  GMP + diphosphate = guanine + 5-phospho-alpha-D-ribose 1-diphosphate [RHEA:25424]
  IMP + diphosphate = hypoxanthine + 5-phospho-alpha-D-ribose 1-diphosphate [RHEA:17973]
  XMP + diphosphate = xanthine + 5-phospho-alpha-D-ribose 1-diphosphate [RHEA:10800]
